Organism: Mus musculus (translated from human by orthology)
Evidence: text mining, prediction, high-throughput screens or automatic expansion of pathway diagrams; not curated as such by hand

Text-mined or predicted regulation:
1. Egf (Pro-epidermal growth factor) acts on [this gene product] [BEL-Large-Corpus; PMID 17081983]
2. E2f4 (Transcription factor E2F4) regulates transcription of [this gene product] [HTRIdb, PAZAR, DoRothEA confidence D; PMID 17531812]
3. Transcription factors without a cited paper, each regulates transcription of [this gene product]: Cebpa, Ets1, Fos, Hnf4a, Mitf, Stat1, Znf263 [PAZAR, DoRothEA confidence D]; Ctcf [ARACNe-GTEx, PAZAR, DoRothEA confidence D]; Zbtb33 [ENCODE-proximal, HOCOMOCO, JASPAR, ReMap, DoRothEA confidence C]; Znf740 [JASPAR, ReMap, DoRothEA confidence C]
4. Phosphorylation at Ser85 by Egf [BEL-Large-Corpus; PMID 17081983]

Target: Zfp91
Identifier: Q62511
Protein name: E3 ubiquitin-protein ligase ZFP91